Pathway: Lysine biosynthesis - Priestia aryabhattai
KEGG pathway parh00300
Organism: Priestia aryabhattai (Prokaryotes > Bacteria > Bacilli > Priestia)
Derived from the reference map by orthology, which does not show that the pathway is active here.
Only part of this genome's gene assignments is listed here.
Class: Metabolism > Amino acid metabolism

## Lysine biosynthesis, succinyl-DAP pathway, aspartate => lysine (module M00016, complete in this genome)
1. L-Aspartate => 4-Phospho-L-aspartate. Reaction R00480.
2. 4-Phospho-L-aspartate => L-Aspartate 4-semialdehyde. L-Aspartate 4-semialdehyde + Orthophosphate + NADP+ <=> 4-Phospho-L-aspartate + NADPH + H+ (R02291, EC 1.2.1.11). Catalysed by aspartate-semialdehyde dehydrogenase: asd (I5S86_08645).
3. L-Aspartate 4-semialdehyde => (2S,4S)-4-Hydroxy-2,3,4,5-tetrahydrodipicolinate. Reaction R10147.
4. (2S,4S)-4-Hydroxy-2,3,4,5-tetrahydrodipicolinate => 2,3,4,5-Tetrahydrodipicolinate. 2,3,4,5-Tetrahydrodipicolinate + NAD+ + H2O <=> (2S,4S)-4-Hydroxy-2,3,4,5-tetrahydrodipicolinate + NADH + H+ (R04198, EC 1.17.1.8). Catalysed by 4-hydroxy-tetrahydrodipicolinate reductase: dapB (I5S86_04455). Alternatively: 2,3,4,5-Tetrahydrodipicolinate + NADP+ + H2O <=> (2S,4S)-4-Hydroxy-2,3,4,5-tetrahydrodipicolinate + NADPH + H+ (R04199, EC 1.17.1.8). Catalysed by 4-hydroxy-tetrahydrodipicolinate reductase: dapB.
5. 2,3,4,5-Tetrahydrodipicolinate => N-Succinyl-2-L-amino-6-oxoheptanedioate. Succinyl-CoA + 2,3,4,5-Tetrahydrodipicolinate + H2O <=> CoA + N-Succinyl-2-L-amino-6-oxoheptanedioate (R04365, EC 2.3.1.117). Catalysed by 2,3,4,5-tetrahydropyridine-2,6-dicarboxylate N-succinyltransferase: dapD (I5S86_23130).
6. N-Succinyl-2-L-amino-6-oxoheptanedioate <=> N-Succinyl-LL-2,6-diaminoheptanedioate. N-Succinyl-LL-2,6-diaminoheptanedioate + 2-Oxoglutarate <=> N-Succinyl-2-L-amino-6-oxoheptanedioate + L-Glutamate (R04475, EC 2.6.1.17). Catalysed by acetylornithine/N-succinyldiaminopimelate aminotransferase: I5S86_26975.
7. N-Succinyl-LL-2,6-diaminoheptanedioate => LL-2,6-Diaminoheptanedioate. N-Succinyl-LL-2,6-diaminoheptanedioate + H2O <=> Succinate + LL-2,6-Diaminoheptanedioate (R02734, EC 3.5.1.18). Catalysed by succinyl-diaminopimelate desuccinylase: dapE (I5S86_23155).
8. LL-2,6-Diaminoheptanedioate <=> meso-2,6-Diaminoheptanedioate (R02735, EC 5.1.1.7). Catalysed by diaminopimelate epimerase: dapF (I5S86_02110).
9. meso-2,6-Diaminoheptanedioate => L-Lysine. meso-2,6-Diaminoheptanedioate <=> L-Lysine + CO2 (R00451, EC 4.1.1.20). Catalysed by diaminopimelate decarboxylase: lysA (I5S86_02115), lysA (I5S86_11260).

## Further reactions
* meso-2,6-Diaminoheptanedioate => UDP-N-acetylmuramoyl-L-alanyl-gamma-D-glutamyl-meso-2,6-diaminopimelate. ATP + UDP-N-acetylmuramoyl-L-alanyl-D-glutamate + meso-2,6-Diaminoheptanedioate <=> ADP + Orthophosphate + UDP-N-acetylmuramoyl-L-alanyl-gamma-D-glutamyl-meso-2,6-diaminopimelate (R02788, EC 6.3.2.13). Catalysed by UDP-N-acetylmuramoyl-L-alanyl-D-glutamate--2,6-diaminopimelate ligase: I5S86_05745.
* L-Homoserine <=> L-Aspartate 4-semialdehyde. L-Homoserine + NAD+ <=> L-Aspartate 4-semialdehyde + NADH + H+ (R01773, EC 1.1.1.3). Catalysed by homoserine dehydrogenase: I5S86_23410.
* L-Homoserine <=> L-Aspartate 4-semialdehyde. L-Homoserine + NADP+ <=> L-Aspartate 4-semialdehyde + NADPH + H+ (R01775, EC 1.1.1.3). Catalysed by homoserine dehydrogenase: I5S86_23410.

## Modules complete in this genome
* Lysine biosynthesis, succinyl-DAP pathway, aspartate => lysine (M00016)
